Fructose and mannose metabolism in Ilumatobacter coccineus YM16 304
Subsystem of EMBL GEMs Ilumatobacter coccineus YM16 304, a genome-scale metabolic model of Ilumatobacter coccineus YM16 304. It holds 3 reactions and 3 genes.
The model file names no subsystems; reactions are grouped by the subsystem or pathway that their identifiers have in BiGG, VMH, KEGG or MetaCyc, so a group may be only a fragment of its pathway.

reaction | equation | compartment | EC | gene rule | PMID
D Fructose 1 phosphate D glyceraldehyde 3 phosphate lyase | D-Fructose 1-phosphate <=> Dihydroxyacetone phosphate + D-Glyceraldehyde | cytosol | 4.1.2.13 | WP_015443575.1 | -
Mannose 1 phosphate guanylyltransferase | GTP + H+ + D-Mannose 1-phosphate => GDP-D-mannose + Diphosphate | cytosol | 2.7.7.13 | WP_015442424.1 | -
D sorbitol dehydrogenase  D fructose producing | NAD+ + D-Sorbitol => D-Fructose + H+ + NADH | cytosol | 1.1.1.15 | WP_015441786.1 | -

Genes: WP_015443575.1, WP_015442424.1, WP_015441786.1